Heme biosynthesis in Acetivibrio thermocellus ATCC 27405

Genome GCF_000015865.1 (Clostridia); 11 of 14 orthologous groups present.

- GlnS, Glutamyl-tRNA synthetase (COG0008; EC 6.1.1.17): CTHE_RS03370 (WP_003516596.1, 546 aa), CTHE_RS04740 (WP_003517285.1, 580 aa)
- HemA, Glutamyl-tRNA reductase (COG0373; EC 1.2.1.70): CTHE_RS13185 (WP_003513114.1, 331 aa)
- HemL, Glutamate-1-semialdehyde aminotransferase (COG0001; EC 5.4.3.8): CTHE_RS13210 (WP_003513104.1, 427 aa)
- HemB, Delta-aminolevulinic acid dehydratase (porphobilinogen synthase) (COG0113; EC 4.2.1.24): CTHE_RS13205 (WP_003513106.1, 326 aa)
- HemC, Porphobilinogen deaminase (COG0181; EC 2.5.1.61): CTHE_RS13195 (WP_003513110.1, 292 aa)
- HemD, Uroporphyrinogen-III synthase (COG1587; EC 4.2.1.75): CTHE_RS13200 (WP_003513108.1, 493 aa)
- HemE, Uroporphyrinogen-III decarboxylase (COG0407; EC 4.1.1.37): CTHE_RS14520 (WP_003515309.1, 372 aa), CTHE_RS14525 (WP_020457919.1, 355 aa)
- HemN, Coproporphyrinogen III oxidase, SAM-dependent (COG0635; EC 1.3.98.3): CTHE_RS06880 (WP_003517023.1, 380 aa), CTHE_RS06970 (WP_004463732.1, 505 aa)
- FldA, Protoporphyrinogen IX dehydrogenase (menaquionone) (COG0716; EC 1.3.5.3): CTHE_RS08265 (WP_004463960.1, 147 aa)
- HemY, Protoporphyrinogen IX oxidase (COG1232; EC 1.3.3.4): CTHE_RS11165 (WP_003516877.1, 429 aa)
- CysG2, Siroheme synthase (precorrin-2 oxidase/ferrochelatase domain) (COG1648; EC 1.3.1.76): CTHE_RS13190 (WP_003518359.1, 157 aa)
Not found in this genome: HemF (COG0408), HemJ (COG1981), HemH (COG0276)
